MapMan bin: Photosynthesis > photophosphorylation > chlororespiration > NADH dehydrogenase-like (NDH) complex > subcomplex B > component PnsB5/NDH18
Species: Sequoiadendron giganteum
Database: MapMan bin assignment (PLAZA 5.0)
Identifier: 1.1.8.1.3.5
Parent bin: Photosynthesis > photophosphorylation > chlororespiration > NADH dehydrogenase-like (NDH) complex > subcomplex B

Genes assigned to this bin (2):
- SEGI_03305
- SEGI_16394
